Ectoine biosynthesis in Streptomyces zhaozhouensis

Class: Amine and polyamine biosynthesis. Proteins placed by automatic annotation (unreviewed entries).

Sub-pathway: L-ectoine from L-aspartate 4-semialdehyde
Step 1 of 3: diaminobutyrate--2-oxoglutarate transaminase (EC 2.6.1.76). Genes: SAMN06297387_10153 (A0A286DHN4)
  L-2,4-diaminobutanoate + 2-oxoglutarate = L-aspartate 4-semialdehyde + L-glutamate [RHEA:11160]
Step 2 of 3: diaminobutyrate acetyltransferase (EC 2.3.1.178). Genes: ectA (SAMN06297387_10152, A0A286DI45)
  L-2,4-diaminobutanoate + acetyl-CoA = (2S)-4-acetamido-2-aminobutanoate + CoA + H(+) [RHEA:16901]
Step 3 of 3: ectoine synthase (EC 4.2.1.108). Genes: ectC (SAMN06297387_10154, A0A286DHL2)
  (2S)-4-acetamido-2-aminobutanoate = L-ectoine + H2O [RHEA:17281]
